Pathway: One carbon pool by folate - Burkholderia semiarida
KEGG pathway bser00670
Organism: Burkholderia semiarida (Prokaryotes > Bacteria > Betaproteobacteria > Burkholderia)
Derived from the reference map by orthology, which does not show that the pathway is active here.
Only part of this genome's gene assignments is listed here.
Class: Metabolism > Metabolism of cofactors and vitamins

Methionine degradation (module M00035, partly present):
1. L-Methionine => S-Adenosyl-L-methionine. Orthophosphate + Diphosphate + S-Adenosyl-L-methionine <=> ATP + L-Methionine + H2O (R00177, EC 2.5.1.6). Catalysed by S-adenosylmethionine synthetase: metK (R0290_15925).
2. S-Adenosyl-L-methionine => S-Adenosyl-L-homocysteine. Reaction R04858.
3. S-Adenosyl-L-homocysteine => L-Homocysteine. S-Adenosyl-L-homocysteine + H2O <=> Adenosine + L-Homocysteine (R00192, EC 3.13.2.1). Catalysed by adenosylhomocysteinase: ahcY (R0290_01620).
4. L-Serine + L-Homocysteine => L-Cystathionine. Reaction R01290.

Further reactions:
* 5,10-Methylenetetrahydrofolate <=> 5,10-Methenyltetrahydrofolate. 5,10-Methylenetetrahydrofolate + NADP+ <=> 5,10-Methenyltetrahydrofolate + NADPH (R01220, EC 1.5.1.5). Catalysed by methylenetetrahydrofolate dehydrogenase (NADP+) / methenyltetrahydrofolate cyclohydrolase: folD (R0290_10935).
* 5,10-Methenyltetrahydrofolate <=> 10-Formyltetrahydrofolate. 5,10-Methenyltetrahydrofolate + H2O <=> 10-Formyltetrahydrofolate + H+ (R01655, EC 3.5.4.9). Catalysed by methylenetetrahydrofolate dehydrogenase (NADP+) / methenyltetrahydrofolate cyclohydrolase: folD.
* Choline => Betaine aldehyde. Choline + Acceptor <=> Betaine aldehyde + Reduced acceptor (R01025, EC 1.1.99.1). Catalysed by choline dehydrogenase: betA (R0290_18305).
* Tetrahydrofolate <=> 5,10-Methylenetetrahydrofolate. [Protein]-S8-aminomethyldihydrolipoyllysine + Tetrahydrofolate <=> Dihydrolipoylprotein + 5,10-Methylenetetrahydrofolate + Ammonia (R04125, EC 2.1.2.10). Catalysed by glycine cleavage system T protein (aminomethyltransferase): gcvT (R0290_01885).
* 5,10-Methylenetetrahydrofolate => 5-Methyltetrahydrofolate. 5-Methyltetrahydrofolate + NAD+ <=> 5,10-Methylenetetrahydrofolate + NADH + H+ (R07168, EC 1.5.1.54). Catalysed by methylenetetrahydrofolate reductase (NADH): metF (R0290_01610).
* 5,10-Methenyltetrahydrofolate => Folinic acid. Folinic acid <=> 5,10-Methenyltetrahydrofolate + H2O (R02300, EC 2.1.2.10). Catalysed by glycine cleavage system T protein (aminomethyltransferase): gcvT.
* 5,10-Methenyltetrahydrofolate => Tetrahydrofolate. 5'-Phosphoribosylglycinamide + 5,10-Methenyltetrahydrofolate + H2O <=> 5'-Phosphoribosyl-N-formylglycinamide + Tetrahydrofolate (R04326, EC 2.1.2.2). Catalysed by phosphoribosylglycinamide formyltransferase 1: purN (R0290_12880).
* 10-Formyltetrahydrofolate => Tetrahydrofolate. 10-Formyltetrahydrofolate + H2O <=> Formate + Tetrahydrofolate (R00944, EC 3.5.1.10). Catalysed by formyltetrahydrofolate deformylase: purU (R0290_14390), purU (R0290_18175).
* 10-Formyltetrahydrofolate <=> Tetrahydrofolate. 10-Formyltetrahydrofolate + 5'-Phosphoribosylglycinamide <=> Tetrahydrofolate + 5'-Phosphoribosyl-N-formylglycinamide (R04325, EC 2.1.2.2). Catalysed by phosphoribosylglycinamide formyltransferase 1: purN.
* 10-Formyltetrahydrofolate <=> Tetrahydrofolate. 10-Formyltetrahydrofolate + 1-(5'-Phosphoribosyl)-5-amino-4-imidazolecarboxamide <=> Tetrahydrofolate + 1-(5'-Phosphoribosyl)-5-formamido-4-imidazolecarboxamide (R04560, EC 2.1.2.3). Catalysed by phosphoribosylaminoimidazolecarboxamide formyltransferase / IMP cyclohydrolase: purH (R0290_03305).

Other genes on the map:
* gcvP (R0290_01895): glycine cleavage system P protein (glycine dehydrogenase) [K00281; EC 1.4.4.2]
* lpdA (R0290_06040): dihydrolipoyl dehydrogenase [K00382; EC 1.8.1.4]
* lpdA (R0290_07375): dihydrolipoyl dehydrogenase [K00382; EC 1.8.1.4]
* lpdA (R0290_10910): dihydrolipoyl dehydrogenase [K00382; EC 1.8.1.4]
* gcvH (R0290_01890): glycine cleavage system H protein [K02437]

Modules complete in this genome:
* Glycine cleavage system (M00621)
